Pyridoxal 5'-phosphate biosynthesis in Hypholoma sublateritium FD-334 SS-4

Class: Cofactor biosynthesis. Proteins placed by automatic annotation (unreviewed entries).

Member: pyridoxal 5'-phosphate synthase (glutamine hydrolyzing) (EC 4.3.3.6). Genes: HYPSUDRAFT_217155 (A0A0D2MA94)
  aldehydo-D-ribose 5-phosphate + D-glyceraldehyde 3-phosphate + L-glutamine = pyridoxal 5'-phosphate + L-glutamate + phosphate + 3 H2O + H(+) [RHEA:31507]
